MapMan bin: Protein homeostasis > ubiquitin-proteasome system > membrane-associated protein degradation > ER-associated protein degradation (ERAD) > delivery to proteasome
Species: Selaginella moellendorffii
Database: MapMan bin assignment (PLAZA 5.0)
Identifier: 19.2.4.2.4
Parent bin: Protein homeostasis > ubiquitin-proteasome system > membrane-associated protein degradation > ER-associated protein degradation (ERAD)
Child terms with annotated genes: Protein homeostasis > ubiquitin-proteasome system > membrane-associated protein degradation > ER-associated protein degradation (ERAD) > delivery to proteasome > ubiquitin shuttling factor (RAD23) (2); Protein homeostasis > ubiquitin-proteasome system > membrane-associated protein degradation > ER-associated protein degradation (ERAD) > delivery to proteasome > ubiquitin shuttling factor (DSK2) (1)

Protein homeostasis > ubiquitin-proteasome system > membrane-associated protein degradation > ER-associated protein degradation (ERAD) > delivery to proteasome > ubiquitin shuttling factor (RAD23) (2):
- SMO353G0381
- SMO364G0855

Protein homeostasis > ubiquitin-proteasome system > membrane-associated protein degradation > ER-associated protein degradation (ERAD) > delivery to proteasome > ubiquitin shuttling factor (DSK2) (1):
- SMO116G0192
